Membrane Lipid Metabolism in Thiomonas intermedia ATCC 15466
Subsystem of EMBL GEMs Thiomonas intermedia ATCC 15466, a genome-scale metabolic model of Thiomonas intermedia ATCC 15466. It holds 54 reactions and 28 genes.
The model file names no subsystems; reactions are grouped by the subsystem or pathway that their identifiers have in BiGG, VMH, KEGG or MetaCyc, so a group may be only a fragment of its pathway.

reaction | equation | compartment | EC | gene rule | PMID
ACOAD1f: Acyl-CoA dehydrogenase (butanoyl-CoA) | Butanoyl-CoA + Flavin adenine dinucleotide oxidized ⇌ Crotonoyl-CoA + Flavin adenine dinucleotide reduced | cytosol | 1.3.99.3 | WP_079418244.1 or WP_079418445.1 or WP_079419513.1 | -
ECOAH1: 3-hydroxyacyl-CoA dehydratase (3-hydroxybutanoyl-CoA) | (S)-3-Hydroxybutanoyl-CoA ⇌ Crotonoyl-CoA + H2O | cytosol | 4.2.1.55 | WP_079416489.1 or WP_079416969.1 or WP_079418452.1 or WP_079419738.1 | -
ACOAD2f: Acyl-CoA dehydrogenase (hexanoyl-CoA) | Flavin adenine dinucleotide oxidized + Hexanoyl-CoA (n-C6:0CoA) ⇌ Flavin adenine dinucleotide reduced + Trans-Hex-2-enoyl-CoA | cytosol | 1.3.99.3 | WP_079418244.1 or WP_079418445.1 or WP_079419513.1 | -
ECOAH2: 3-hydroxyacyl-CoA dehydratase (3-hydroxyhexanoyl-CoA) | (S)-3-Hydroxyhexanoyl-CoA ⇌ H2O + Trans-Hex-2-enoyl-CoA | cytosol | 4.2.1.74 | WP_079416489.1 or WP_079416969.1 or WP_079418452.1 or WP_079419738.1 | -
ACOAD3f: Acyl-CoA dehydrogenase (octanoyl-CoA) | Flavin adenine dinucleotide oxidized + Octanoyl-CoA (n-C8:0CoA) ⇌ Flavin adenine dinucleotide reduced + Trans-Oct-2-enoyl-CoA | cytosol | 1.3.99.3 | WP_079418445.1 or WP_079419513.1 | -
ECOAH3: 3-hydroxyacyl-CoA dehydratase (3-hydroxyoctanoyl-CoA) | (S)-3-Hydroxyoctanoyl-CoA ⇌ H2O + Trans-Oct-2-enoyl-CoA | cytosol | 4.2.1.74 | WP_079416489.1 or WP_079416969.1 or WP_079418452.1 or WP_079419738.1 | -
ACOAD5f: Acyl-CoA dehydrogenase (dodecanoyl-CoA) | Dodecanoyl-CoA (n-C12:0CoA) + Flavin adenine dinucleotide oxidized → Trans-Dodec-2-enoyl-CoA + Flavin adenine dinucleotide reduced | cytosol | 1.3.99.3 | WP_079418445.1 or WP_079419513.1 | -
ECOAH5: 3-hydroxyacyl-CoA dehydratase (3-hydroxydodecanoyl-CoA) | (S)-3-Hydroxydodecanoyl-CoA ⇌ Trans-Dodec-2-enoyl-CoA + H2O | cytosol | 4.2.1.74 | WP_079416489.1 or WP_079416969.1 or WP_079418452.1 or WP_079419738.1 | -
ACOAD6f: Acyl-CoA dehydrogenase (tetradecanoyl-CoA) | Flavin adenine dinucleotide oxidized + Tetradecanoyl-CoA (n-C14:0CoA) ⇌ Flavin adenine dinucleotide reduced + Trans-Tetradec-2-enoyl-CoA | cytosol | 1.3.99.3 | WP_079418445.1 or WP_079419513.1 | -
CTECOAI6: 3-cis-2-trans-enoyl-CoA isomerase | Tetradecenoyl-CoA (n-C14:1CoA) ⇌ Trans-Tetradec-2-enoyl-CoA | cytosol | 5.3.3.8 | WP_079415074.1 or WP_079416489.1 or WP_079418452.1 or WP_079419738.1 | -
ECOAH6: 3-hydroxyacyl-CoA dehydratase (3-hydroxytetradecanoyl-CoA) | (S)-3-Hydroxytetradecanoyl-CoA ⇌ H2O + Trans-Tetradec-2-enoyl-CoA | cytosol | 4.2.1.74 | WP_079416489.1 or WP_079416969.1 or WP_079418452.1 or WP_079419738.1 | -
ACOAD8f: Acyl-CoA dehydrogenase (octadecanoyl-CoA) | Flavin adenine dinucleotide oxidized + Stearoyl-CoA (n-C18:0CoA) ⇌ Flavin adenine dinucleotide reduced + Trans-Octadec-2-enoyl-CoA | cytosol | - | WP_079418445.1 or WP_079419513.1 | -
CTECOAI8: 3-cis-2-trans-enoyl-CoA isomerase | Octadecenoyl-CoA (n-C18:1CoA) ⇌ Trans-Octadec-2-enoyl-CoA | cytosol | 5.3.3.8 | WP_079415074.1 or WP_079416489.1 or WP_079418452.1 or WP_079419738.1 | -
ECOAH8: 3-hydroxyacyl-CoA dehydratase (3-hydroxyoctadecanoyl-CoA) | (S)-3-Hydroxyoctadecanoyl-CoA ⇌ H2O + Trans-Octadec-2-enoyl-CoA | cytosol | 4.2.1.134 | WP_079416489.1 or WP_079418452.1 or WP_079419738.1 | -
CTECOAI7: 3-cis-2-trans-enoyl-CoA isomerase | Hexadecenoyl-CoA (n-C16:1CoA) ⇌ Trans-Hexadec-2-enoyl-CoA | cytosol | 5.3.3.8 | WP_079415074.1 or WP_079416489.1 or WP_079418452.1 or WP_079419738.1 | -
ACOAD7f: Acyl-CoA dehydrogenase (hexadecanoyl-CoA) | Flavin adenine dinucleotide oxidized + Palmitoyl-CoA (n-C16:0CoA) ⇌ Flavin adenine dinucleotide reduced + Trans-Hexadec-2-enoyl-CoA | cytosol | 1.3.99.3 | WP_079418445.1 or WP_079419513.1 | -
ECOAH7: 3-hydroxyacyl-CoA dehydratase (3-hydroxyhexadecanoyl-CoA) | (S)-3-Hydroxyhexadecanoyl-CoA ⇌ H2O + Trans-Hexadec-2-enoyl-CoA | cytosol | 4.2.1.74 | WP_079416489.1 or WP_079416969.1 or WP_079418452.1 or WP_079419738.1 | -
HACD1i: 3-hydroxyacyl-CoA dehydrogenase (acetoacetyl-CoA) | (S)-3-Hydroxybutanoyl-CoA + Nicotinamide adenine dinucleotide → Acetoacetyl-CoA + H+ + Nicotinamide adenine dinucleotide - reduced | cytosol | 1.1.1.35 | WP_079415074.1 or WP_079419636.1 | -
ACACT1r: Acetyl-CoA C-acetyltransferase | 2 Acetyl-CoA ⇌ Acetoacetyl-CoA + Coenzyme A | cytosol | 2.3.1.9 | WP_079418450.1 or WP_079419849.1 | -
KAT1: 3-ketoacyl-CoA thiolase | Acetoacetyl-CoA + Coenzyme A → 2 Acetyl-CoA | cytosol | 2.3.1.9 | WP_079418242.1 | -
ACACT2r: Acetyl-CoA C-acyltransferase (butanoyl-CoA) (r) | Acetyl-CoA + Butanoyl-CoA ⇌ 3-Oxohexanoyl-CoA + Coenzyme A | cytosol | 2.3.1.9 | WP_079418450.1 | -
HACD2: 3-hydroxyacyl-CoA dehydrogenase (3-oxohexanoyl-CoA) | 3-Oxohexanoyl-CoA + H+ + Nicotinamide adenine dinucleotide - reduced ⇌ (S)-3-Hydroxyhexanoyl-CoA + Nicotinamide adenine dinucleotide | cytosol | 1.1.1.35 | WP_079418446.1 | -
HACD2i: 3-hydroxyacyl-CoA dehydrogenase (3-oxohexanoyl-CoA) | (S)-3-Hydroxyhexanoyl-CoA + Nicotinamide adenine dinucleotide → 3-Oxohexanoyl-CoA + H+ + Nicotinamide adenine dinucleotide - reduced | cytosol | 1.1.1.35 | WP_079415074.1 or WP_079419636.1 | -
ACACT3r: Acetyl-CoA C-acyltransferase (hexanoyl-CoA) (r) | Acetyl-CoA + Hexanoyl-CoA (n-C6:0CoA) ⇌ 3-Oxooctanoyl-CoA + Coenzyme A | cytosol | 2.3.1.9 | WP_079418450.1 | -
HACD3: 3-hydroxyacyl-CoA dehydrogenase (3-oxooctanoyl-CoA) | 3-Oxooctanoyl-CoA + H+ + Nicotinamide adenine dinucleotide - reduced ⇌ (S)-3-Hydroxyoctanoyl-CoA + Nicotinamide adenine dinucleotide | cytosol | 1.1.1.35 | WP_079418446.1 | -
HACD3i: 3-hydroxyacyl-CoA dehydrogenase (3-oxooctanoyl-CoA) | (S)-3-Hydroxyoctanoyl-CoA + Nicotinamide adenine dinucleotide → 3-Oxooctanoyl-CoA + H+ + Nicotinamide adenine dinucleotide - reduced | cytosol | 1.1.1.35 | WP_079415074.1 or WP_079419636.1 | -
ACACT4r: Acetyl-CoA C-acyltransferase (octanoyl-CoA) (r) | Acetyl-CoA + Octanoyl-CoA (n-C8:0CoA) ⇌ 3-Oxodecanoyl-CoA + Coenzyme A | cytosol | 2.3.1.9 | WP_079418450.1 | -
HACD4: 3-hydroxyacyl-CoA dehydrogenase (3-oxodecanoyl-CoA) | 3-Oxodecanoyl-CoA + H+ + Nicotinamide adenine dinucleotide - reduced ⇌ (S)-3-Hydroxydecanoyl-CoA + Nicotinamide adenine dinucleotide | cytosol | 1.1.1.35 | WP_079418446.1 | -
ECOAH4: 3-hydroxyacyl-CoA dehydratase (3-hydroxydecanoyl-CoA) | (S)-3-Hydroxydecanoyl-CoA ⇌ Trans-Dec-2-enoyl-CoA + H2O | cytosol | 4.2.1.74 | WP_079416489.1 or WP_079416969.1 or WP_079418452.1 or WP_079419738.1 | -
ACOAD4f: Acyl-CoA dehydrogenase (decanoyl-CoA) | Decanoyl-CoA (n-C10:0CoA) + Flavin adenine dinucleotide oxidized ⇌ Trans-Dec-2-enoyl-CoA + Flavin adenine dinucleotide reduced | cytosol | 1.3.99.3 | WP_079418445.1 or WP_079419513.1 | -
HACD4i: 3-hydroxyacyl-CoA dehydrogenase (3-oxodecanoyl-CoA) | (S)-3-Hydroxydecanoyl-CoA + Nicotinamide adenine dinucleotide → 3-Oxodecanoyl-CoA + H+ + Nicotinamide adenine dinucleotide - reduced | cytosol | 1.1.1.35 | WP_079415074.1 or WP_079419636.1 | -
ACACT6r: Acetyl-CoA C-acyltransferase (dodecanoyl-CoA) (r) | Acetyl-CoA + Dodecanoyl-CoA (n-C12:0CoA) ⇌ 3-Oxotetradecanoyl-CoA + Coenzyme A | cytosol | 2.3.1.9 | WP_079418450.1 | -
HACD6: 3-hydroxyacyl-CoA dehydrogenase (3-oxotetradecanoyl-CoA) | 3-Oxotetradecanoyl-CoA + H+ + Nicotinamide adenine dinucleotide - reduced ⇌ (S)-3-Hydroxytetradecanoyl-CoA + Nicotinamide adenine dinucleotide | cytosol | 1.1.1.35 | WP_079418446.1 | -
HACD6i: 3-hydroxyacyl-CoA dehydrogenase (3-oxotetradecanoyl-CoA) | (S)-3-Hydroxytetradecanoyl-CoA + Nicotinamide adenine dinucleotide → 3-Oxotetradecanoyl-CoA + H+ + Nicotinamide adenine dinucleotide - reduced | cytosol | 1.1.1.35 | WP_079415074.1 or WP_079419636.1 | -
ACACT7r: Acetyl-CoA C-acyltransferase (tetradecanoyl-CoA) (r) | Acetyl-CoA + Tetradecanoyl-CoA (n-C14:0CoA) ⇌ 3-Oxohexadecanoyl-CoA + Coenzyme A | cytosol | 2.3.1.9 | WP_079418450.1 | -
HACD7: 3-hydroxyacyl-CoA dehydrogenase (3-oxohexadecanoyl-CoA) | 3-Oxohexadecanoyl-CoA + H+ + Nicotinamide adenine dinucleotide - reduced ⇌ (S)-3-Hydroxyhexadecanoyl-CoA + Nicotinamide adenine dinucleotide | cytosol | 1.1.1.35 | WP_079418446.1 | -
HACD7i: 3-hydroxyacyl-CoA dehydrogenase (3-oxohexadecanoyl-CoA) | (S)-3-Hydroxyhexadecanoyl-CoA + Nicotinamide adenine dinucleotide → 3-Oxohexadecanoyl-CoA + H+ + Nicotinamide adenine dinucleotide - reduced | cytosol | 1.1.1.35 | WP_079415074.1 or WP_079419636.1 | -
ACACT8r: Acetyl-CoA acyltransferase (hexadecanoyl-CoA), (r) | 3-Oxooctadecanoyl-CoA + Coenzyme A ⇌ Acetyl-CoA + Palmitoyl-CoA (n-C16:0CoA) | cytosol | - | - | -
ACCOAC: Acetyl-CoA carboxylase | Acetyl-CoA + ATP + Bicarbonate → ADP + H+ + Malonyl-CoA + Phosphate | cytosol | 6.4.1.2 | WP_079416021.1 and WP_079418787.1 and WP_079418789.1 and WP_079418874.1 | -
MCOATA: Malonyl-CoA-ACP transacylase | Acyl carrier protein + Malonyl-CoA ⇌ Coenzyme A + Malonyl-[acyl-carrier protein] | cytosol | 2.3.1.86 | WP_079418749.1 or (WP_013106675.1 and WP_079418749.1) | -
C120SN: Fatty acid biosynthesis (n-C12:0) | Acetoacetyl-ACP + 14 H+ + 4 Malonyl-[acyl-carrier protein] + 10 Nicotinamide adenine dinucleotide phosphate - reduced → 4 Acyl carrier protein + 4 CO2 + Dodecanoyl-ACP (n-C12:0ACP) + 5 H2O + 10 Nicotinamide adenine dinucleotide phosphate | cytosol | - | (WP_079415754.1 and WP_079418751.1 and WP_079418753.1 and WP_079419793.1) or (WP_079418294.1 and WP_079418751.1 and WP_079418753.1 and WP_079419793.1) | -
ACOATA: Acetyl-CoA ACP transacylase | Acyl carrier protein + Acetyl-CoA ⇌ Acetyl-ACP + Coenzyme A | cytosol | 2.3.1.86 | WP_079418747.1 or WP_079418753.1 or WP_079419734.1 or (WP_013106675.1 and WP_079418747.1) | -
KAS14: Beta-ketoacyl-ACP synthase | Acetyl-ACP + H+ + Malonyl-[acyl-carrier protein] → Acyl carrier protein + Acetoacetyl-ACP + CO2 | cytosol | 2.3.1.86 | WP_079418747.1 or WP_079418753.1 or WP_079419734.1 | -
C140SN: Fatty acid biosynthesis (n-C14:0) | Acetoacetyl-ACP + 17 H+ + 5 Malonyl-[acyl-carrier protein] + 12 Nicotinamide adenine dinucleotide phosphate - reduced → 5 Acyl carrier protein + 5 CO2 + 6 H2O + Myristoyl-ACP (n-C14:0ACP) + 12 Nicotinamide adenine dinucleotide phosphate | cytosol | - | (WP_079415754.1 and WP_079418751.1 and WP_079418753.1 and WP_079419793.1) or (WP_079418294.1 and WP_079418751.1 and WP_079418753.1 and WP_079419793.1) | -
C160SN: Fatty acid biosynthesis (n-C16:0) | Acetoacetyl-ACP + 20 H+ + 6 Malonyl-[acyl-carrier protein] + 14 Nicotinamide adenine dinucleotide phosphate - reduced → 6 Acyl carrier protein + 6 CO2 + 7 H2O + 14 Nicotinamide adenine dinucleotide phosphate + Palmitoyl-ACP (n-C16:0ACP) | cytosol | - | (WP_079415754.1 and WP_079418751.1 and WP_079418753.1 and WP_079419793.1) or (WP_079418294.1 and WP_079418751.1 and WP_079418753.1 and WP_079419793.1) | -
KAS16: 3-hydroxy-myristoyl-ACP synthesis | Dodecanoyl-ACP (n-C12:0ACP) + 2 H+ + Malonyl-[acyl-carrier protein] + Nicotinamide adenine dinucleotide phosphate - reduced → (R)-3-Hydroxytetradecanoyl-[acyl-carrier protein] + Acyl carrier protein + CO2 + Nicotinamide adenine dinucleotide phosphate | cytosol | - | WP_079418751.1 and WP_079418753.1 | -
KAS15: Beta-ketoacyl-ACP synthase (2) | Acetyl-CoA + H+ + Malonyl-[acyl-carrier protein] → Acetoacetyl-ACP + CO2 + Coenzyme A | cytosol | 2.3.1.180 | WP_079418747.1 or WP_079418753.1 | -
MACPD: Malonyl-ACP decarboxylase | H+ + Malonyl-[acyl-carrier protein] → Acetyl-ACP + CO2 | cytosol | 4.1.1.87 | WP_079418284.1 or WP_079418747.1 or WP_079418753.1 | -
HACD8i: 3-hydroxyacyl-CoA dehydrogenase (3-oxooctadecanoyl-CoA) | (S)-3-Hydroxyoctadecanoyl-CoA + Nicotinamide adenine dinucleotide → 3-Oxooctadecanoyl-CoA + H+ + Nicotinamide adenine dinucleotide - reduced | cytosol | 1.1.1.35 | WP_079415074.1 | -
ACACT5r: Acetyl-CoA C-acyltransferase (decanoyl-CoA) (r) | 3-Oxododecanoyl-CoA + Coenzyme A → Acetyl-CoA + Decanoyl-CoA (n-C10:0CoA) | cytosol | 2.3.1.9 | WP_079418450.1 | -
CDAPPA_EC: CDP-Diacylglycerol pyrophostatase (Ecoli) | H2O + 0.02 CDPdiacylglycerol (E coli) → CMP + 2 H+ + 0.02 Phosphatidate (E.coli) | cytosol | - | - | -
DASYN_EC: CDP-Diacylglycerol synthetase (Ecoli) | CTP + H+ + 0.02 Phosphatidate (E.coli) ⇌ Diphosphate + 0.02 CDPdiacylglycerol (E coli) | cytosol | - | WP_079415765.1 | -
HACD5: 3-hydroxyacyl-CoA dehydrogenase (3-oxododecanoyl-CoA) | 3-Oxododecanoyl-CoA + H+ + Nicotinamide adenine dinucleotide - reduced ⇌ (S)-3-Hydroxydodecanoyl-CoA + Nicotinamide adenine dinucleotide | cytosol | 1.1.1.35 | WP_079418446.1 | -
HACD5i: 3-hydroxyacyl-CoA dehydrogenase (3-oxododecanoyl-CoA) | (S)-3-Hydroxydodecanoyl-CoA + Nicotinamide adenine dinucleotide → 3-Oxododecanoyl-CoA + H+ + Nicotinamide adenine dinucleotide - reduced | cytosol | 1.1.1.35 | WP_079415074.1 or WP_079419636.1 | -

Genes: WP_079418450.1, WP_079419849.1, WP_079416021.1, WP_079418787.1, WP_079418789.1, WP_079418874.1, WP_079418244.1, WP_079418445.1, WP_079419513.1, WP_079418747.1, WP_079418753.1, WP_079419734.1, WP_013106675.1, WP_079415754.1, WP_079418751.1, WP_079419793.1, WP_079418294.1, WP_079415074.1, WP_079416489.1, WP_079418452.1, WP_079419738.1, WP_079415765.1, WP_079416969.1, WP_079419636.1, WP_079418446.1, WP_079418242.1, WP_079418284.1, WP_079418749.1